Ribosome 30S subunit in Tropheryma whipplei Twist

Genome GCF_000007485.1 (Actinomycetota); 20 of 21 orthologous groups present.

- RpsA, Ribosomal protein S1 (COG0539): TWT_RS01745 (WP_038103912.1, 471 aa)
- RpsB, Ribosomal protein S2 (COG0052): TWT_RS02575 (WP_011096271.1, 281 aa)
- RpsC, Ribosomal protein S3 (COG0092): TWT_RS03100 (WP_011096171.1, 220 aa)
- RpsD, Ribosomal protein S4 or related protein (COG0522): TWT_RS02185 (WP_011096343.1, 205 aa)
- RpsE, Ribosomal protein S5 (COG0098): TWT_RS05100 (WP_080673468.1, 217 aa)
- RpsF, Ribosomal protein S6 (COG0360): TWT_RS00625 (WP_237696850.1, 99 aa)
- RpsG, Ribosomal protein S7 (COG0049): TWT_RS03815 (WP_011096632.1, 156 aa)
- RpsH, Ribosomal protein S8 (COG0096): TWT_RS03065 (WP_011096178.1, 132 aa)
- RpsI, Ribosomal protein S9 (COG0103): TWT_RS00835 (WP_011096115.1, 154 aa)
- RpsJ, Ribosomal protein S10 (COG0051): TWT_RS03135 (WP_011096164.1, 102 aa)
- RpsK, Ribosomal protein S11 (COG0100): TWT_RS03010 (WP_011096189.1, 130 aa)
- RpsL, Ribosomal protein S12 (COG0048): TWT_RS03820 (WP_011096633.1, 124 aa)
- RpsM, Ribosomal protein S13 (COG0099): TWT_RS03015 (WP_011096188.1, 124 aa)
- RpsN, Ribosomal protein S14 (COG0199): TWT_RS00670 (WP_011096088.1, 101 aa)
- RpsO, Ribosomal protein S15P/S13E (COG0184): TWT_RS02440 (WP_011096298.1, 90 aa)
- RpsP, Ribosomal protein S16 (COG0228): TWT_RS02635 (WP_011102587.1, 148 aa)
- RpsQ, Ribosomal protein S17 (COG0186): TWT_RS03085 (WP_011096174.1, 86 aa)
- RpsR, Ribosomal protein S18 (COG0238): TWT_RS00615 (WP_011096079.1, 83 aa)
- RpsS, Ribosomal protein S19 (COG0185): TWT_RS03110 (WP_011096169.1, 93 aa)
- RpsT, Ribosomal protein S20 (COG0268): TWT_RS01650 (WP_011096442.1, 95 aa)
Not found in this genome: RpsU (COG0828)
